UDP-alpha-D-glucuronate biosynthesis in Stylonychia lemnae

Class: Nucleotide-sugar biosynthesis. Proteins placed by automatic annotation (unreviewed entries).

Sub-pathway: UDP-alpha-D-glucuronate from UDP-alpha-D-glucose
Step 1 of 1: UDP-glucose 6-dehydrogenase (EC 1.1.1.22). Genes: Contig14039.g14968 (STYLEM_11104, A0A078AKV7), Contig7257.g7759 (STYLEM_18557, A0A078B4S5), Contig10028.g10717 (STYLEM_19172, A0A078B9U1)
  UDP-alpha-D-glucose + 2 NAD(+) + H2O = UDP-alpha-D-glucuronate + 2 NADH + 3 H(+) [RHEA:23596]
